Protein homeostasis > ubiquitin-proteasome system > ubiquitin-fold protein conjugation > ubiquitin conjugation (ubiquitylation)
Cucumis sativus L., MapMan bin assignment (PLAZA 5.0)

Identifier: 19.2.2.1
Parent bin: Protein homeostasis > ubiquitin-proteasome system > ubiquitin-fold protein conjugation
Child terms with annotated genes: Protein homeostasis > ubiquitin-proteasome system > ubiquitin-fold protein conjugation > ubiquitin conjugation (ubiquitylation) > ubiquitin-fold protein (UBQ) (4); Protein homeostasis > ubiquitin-proteasome system > ubiquitin-fold protein conjugation > ubiquitin conjugation (ubiquitylation) > ubiquitin-activating E1 protein (UBA) (1); Protein homeostasis > ubiquitin-proteasome system > ubiquitin-fold protein conjugation > ubiquitin conjugation (ubiquitylation) > ubiquitin-conjugating E2 protein (UBC) (12); Protein homeostasis > ubiquitin-proteasome system > ubiquitin-fold protein conjugation > ubiquitin conjugation (ubiquitylation) > ubiquitin-ligase E3 activities (203); Protein homeostasis > ubiquitin-proteasome system > ubiquitin-fold protein conjugation > ubiquitin conjugation (ubiquitylation) > polyubiquitination (11); Protein homeostasis > ubiquitin-proteasome system > ubiquitin-fold protein conjugation > ubiquitin conjugation (ubiquitylation) > ubiquitin receptor regulatory protein (DA1) (4)

Protein homeostasis > ubiquitin-proteasome system > ubiquitin-fold protein conjugation > ubiquitin conjugation (ubiquitylation) > ubiquitin-fold protein (UBQ) (4):
- CsaV3_1G011030
- CsaV3_3G005390
- CsaV3_3G023140
- CsaV3_6G049240

Protein homeostasis > ubiquitin-proteasome system > ubiquitin-fold protein conjugation > ubiquitin conjugation (ubiquitylation) > ubiquitin-activating E1 protein (UBA) (1):
CsaV3_6G015970

Protein homeostasis > ubiquitin-proteasome system > ubiquitin-fold protein conjugation > ubiquitin conjugation (ubiquitylation) > ubiquitin-conjugating E2 protein (UBC) (12):
- CsaV3_1G000230
- CsaV3_1G001670
- CsaV3_1G008320
- CsaV3_3G008830
- CsaV3_3G015120
- CsaV3_3G031050
- CsaV3_4G005420
- CsaV3_4G008040
- CsaV3_4G027690
- CsaV3_5G002660
- CsaV3_5G032430
- CsaV3_5G032450

Protein homeostasis > ubiquitin-proteasome system > ubiquitin-fold protein conjugation > ubiquitin conjugation (ubiquitylation) > ubiquitin-ligase E3 activities (203):
CsaV3_1G042670, CsaV3_3G008560, CsaV3_7G023870, CsaV3_2G016050, CsaV3_3G049060, CsaV3_6G002290, CsaV3_6G016680, CsaV3_3G018440, CsaV3_3G048940, CsaV3_7G031110, CsaV3_6G041880, CsaV3_3G014860, CsaV3_3G013720, CsaV3_6G005840, CsaV3_4G027170, CsaV3_2G031390, CsaV3_3G012200, CsaV3_4G024180, CsaV3_3G019900, CsaV3_5G005740, CsaV3_6G041160, CsaV3_2G029950, CsaV3_6G048090, CsaV3_5G008220, CsaV3_5G032780,
CsaV3_1G006940, CsaV3_5G030620, CsaV3_6G034230, CsaV3_6G005650, CsaV3_1G013060, CsaV3_3G010160, CsaV3_3G036630, CsaV3_5G020690, CsaV3_6G023850, CsaV3_3G040480, CsaV3_4G023460, CsaV3_6G007200, CsaV3_1G038740, CsaV3_3G000540, CsaV3_5G001920, CsaV3_6G022150, CsaV3_6G048470, CsaV3_6G041810, CsaV3_5G040290, CsaV3_1G007470, CsaV3_6G043750, CsaV3_6G013770, CsaV3_5G030640, CsaV3_3G049040, CsaV3_3G042930,
CsaV3_4G005650, CsaV3_1G008330, CsaV3_7G023880, CsaV3_1G009260, CsaV3_6G016940, CsaV3_3G013920, CsaV3_2G014450, CsaV3_3G047110, CsaV3_6G003820, CsaV3_1G029480, CsaV3_3G038130, CsaV3_6G043740, CsaV3_6G045190, CsaV3_3G030120, CsaV3_4G008450, CsaV3_4G027440, CsaV3_5G002600, CsaV3_1G046530, CsaV3_5G028180, CsaV3_6G015220, CsaV3_3G033840, CsaV3_3G035730, CsaV3_3G047780, CsaV3_1G001800, CsaV3_5G036660,
CsaV3_4G033350, CsaV3_7G032060, CsaV3_5G032680, CsaV3_4G009030, CsaV3_5G028480, CsaV3_2G016590, CsaV3_4G017600, CsaV3_1G040790, CsaV3_1G029490, CsaV3_6G041270, CsaV3_3G030970, CsaV3_5G025490, CsaV3_3G003540, CsaV3_1G036140, CsaV3_2G014360, CsaV3_1G012230, CsaV3_3G022510, CsaV3_1G034080, CsaV3_2G012750, CsaV3_6G016960, CsaV3_5G037460, CsaV3_5G010310, CsaV3_2G007910, CsaV3_2G028400, CsaV3_3G032490,
CsaV3_3G034750, CsaV3_6G021600, CsaV3_7G004390, CsaV3_3G012040, CsaV3_2G018140, CsaV3_3G035510, CsaV3_3G010450, CsaV3_7G022700, CsaV3_4G013480, CsaV3_4G029140, CsaV3_6G004100, CsaV3_6G003900, CsaV3_3G039810, CsaV3_3G034950, CsaV3_1G019500, CsaV3_1G046510, CsaV3_5G036060, CsaV3_6G045220, CsaV3_6G042520, CsaV3_2G025400, CsaV3_3G038010, CsaV3_2G031620, CsaV3_1G012850, CsaV3_5G033570, CsaV3_3G017700,
CsaV3_1G008240, CsaV3_2G010990, CsaV3_4G033770, CsaV3_6G012970, CsaV3_4G029180, CsaV3_4G027070, CsaV3_3G007480, CsaV3_5G026990, CsaV3_2G025150, CsaV3_4G006580, CsaV3_6G013390, CsaV3_7G028540, CsaV3_3G038710, CsaV3_5G030810, CsaV3_2G026530, CsaV3_1G036400, CsaV3_4G001190, CsaV3_1G000970, CsaV3_5G031630, CsaV3_6G021590, CsaV3_3G019890, CsaV3_2G010640, CsaV3_5G030420, CsaV3_5G024810, CsaV3_2G003050,
CsaV3_6G031420, CsaV3_3G010590, CsaV3_1G005520, CsaV3_7G007060, CsaV3_5G014460, CsaV3_2G029930, CsaV3_1G032130, CsaV3_1G001880, CsaV3_7G027200, CsaV3_3G021120, CsaV3_2G010310, CsaV3_4G024910, CsaV3_3G035750, CsaV3_7G033910, CsaV3_7G031650, CsaV3_1G043840, CsaV3_2G012890, CsaV3_2G010130, CsaV3_3G004200, CsaV3_1G008380, CsaV3_UNG159170, CsaV3_4G023570, CsaV3_3G017780, CsaV3_2G005080, CsaV3_6G050040,
CsaV3_5G039460, CsaV3_6G037650, CsaV3_3G009200, CsaV3_5G013610, CsaV3_5G006070, CsaV3_1G033060, CsaV3_5G037320, CsaV3_3G001870, CsaV3_4G035200, CsaV3_1G043860, CsaV3_2G025990, CsaV3_3G008780, CsaV3_5G031720, CsaV3_6G013890, CsaV3_4G007810, CsaV3_3G030130, CsaV3_6G006500, CsaV3_6G021310, CsaV3_6G036820, CsaV3_5G038090, CsaV3_6G038570, CsaV3_3G031070, CsaV3_4G032200, CsaV3_2G007900, CsaV3_6G050110,
CsaV3_2G030130, CsaV3_4G037520, CsaV3_5G014750

Protein homeostasis > ubiquitin-proteasome system > ubiquitin-fold protein conjugation > ubiquitin conjugation (ubiquitylation) > polyubiquitination (11):
- CsaV3_1G000970
- CsaV3_1G033990
- CsaV3_3G037700
- CsaV3_3G042930
- CsaV3_5G026990
- CsaV3_5G028100
- CsaV3_5G030810
- CsaV3_5G037040
- CsaV3_6G013390
- CsaV3_6G041270
- CsaV3_6G048090

Protein homeostasis > ubiquitin-proteasome system > ubiquitin-fold protein conjugation > ubiquitin conjugation (ubiquitylation) > ubiquitin receptor regulatory protein (DA1) (4):
CsaV3_2G016950, CsaV3_2G028370, CsaV3_5G008440, CsaV3_6G042590
